One subsystem of EMBL GEMs Streptomyces roseoverticillatus NRRL B 3500, a genome-scale metabolic model of Streptomyces roseoverticillatus NRRL B 3500: 20 reactions and 24 genes.
The model file names no subsystems; reactions are grouped by the subsystem or pathway that their identifiers have in BiGG, VMH, KEGG or MetaCyc, so a group may be only a fragment of its pathway.

reaction | equation | compartment | EC | gene rule | PMID
Adenylosuccinate synthase | L-Aspartate + GTP + IMP → N6-(1,2-Dicarboxyethyl)-AMP + GDP + 2 H+ + Phosphate | cytosol | 6.3.4.4 | WP_030367028.1 | -
Adenylsuccinate lyase | N6-(1,2-Dicarboxyethyl)-AMP ⇌ AMP + Fumarate | cytosol | 4.3.2.2 | WP_030364371.1 | -
Adenylosuccinate lyase | (S)-2-[5-Amino-1-(5-phospho-D-ribosyl)imidazole-4-carboxamido]succinate ⇌ 5-Amino-1-(5-Phospho-D-ribosyl)imidazole-4-carboxamide + Fumarate | cytosol | 4.3.2.2 | WP_030364371.1 | -
Phosphoribosylaminoimidazolecarboxamide formyltransferase | 10-Formyltetrahydrofolate + 5-Amino-1-(5-Phospho-D-ribosyl)imidazole-4-carboxamide ⇌ 5-Formamido-1-(5-phospho-D-ribosyl)imidazole-4-carboxamide + 5,6,7,8-Tetrahydrofolate | cytosol | 2.1.2.3 | WP_052392914.1 | -
IMP cyclohydrolase | H2O + IMP ⇌ 5-Formamido-1-(5-phospho-D-ribosyl)imidazole-4-carboxamide | cytosol | 3.5.4.10 | WP_052392914.1 | -
Phosphoribosylglycinamide formyltransferase | 10-Formyltetrahydrofolate + N1-(5-Phospho-D-ribosyl)glycinamide ⇌ N2-Formyl-N1-(5-phospho-D-ribosyl)glycinamide + H+ + 5,6,7,8-Tetrahydrofolate | cytosol | 2.1.2.2 | WP_030368192.1 or WP_052392308.1 | -
Phosphoribosylformylglycinamidine synthase | ATP + N2-Formyl-N1-(5-phospho-D-ribosyl)glycinamide + L-Glutamine + H2O → ADP + 2-(Formamido)-N1-(5-phospho-D-ribosyl)acetamidine + L-Glutamate + H+ + Phosphate | cytosol | 6.3.5.3 | WP_030367047.1 and WP_043189234.1 | -
Phosphoribosylaminoimidazole synthase | ATP + 2-(Formamido)-N1-(5-phospho-D-ribosyl)acetamidine → ADP + 5-amino-1-(5-phospho-D-ribosyl)imidazole + 2 H+ + Phosphate | cytosol | 6.3.3.1 | WP_030367052.1 | -
Aspartate carbamoyltransferase | L-Aspartate + Carbamoyl phosphate → N-Carbamoyl-L-aspartate + H+ + Phosphate | cytosol | 2.1.3.2 | WP_030365329.1 | -
Dihydroorotase | (S)-Dihydroorotate + H2O ⇌ N-Carbamoyl-L-aspartate + H+ | cytosol | 3.5.2.3 | WP_030365330.1 or WP_030366006.1 | -
CTP synthase (glutamine) | ATP + L-Glutamine + H2O + UTP → ADP + CTP + L-Glutamate + 2 H+ + Phosphate | cytosol | 6.3.4.2 | WP_030369511.1 | -
Dihydoorotic acid dehydrogenase (quinone8) | (S)-Dihydroorotate + Ubiquinone-8 → Orotate + Ubiquinol-8 | cytosol | - | WP_030365334.1 | -
Orotate phosphoribosyltransferase | Orotidine 5'-phosphate + Diphosphate ⇌ Orotate + 5-Phospho-alpha-D-ribose 1-diphosphate | cytosol | 2.4.2.10 | WP_030367016.1 | -
Glutamine phosphoribosyldiphosphate amidotransferase | L-Glutamine + H2O + 5-Phospho-alpha-D-ribose 1-diphosphate → L-Glutamate + Diphosphate + 5-Phospho-beta-D-ribosylamine | cytosol | 2.4.2.14 | WP_030364739.1 or WP_030367051.1 | -
Phosphoribosylglycinamide synthase | ATP + Glycine + 5-Phospho-beta-D-ribosylamine ⇌ ADP + N1-(5-Phospho-D-ribosyl)glycinamide + H+ + Phosphate | cytosol | 6.3.4.13 | WP_030367035.1 | -
Dihydroorotic acid (menaquinone-8) | (S)-Dihydroorotate + Menaquinone 8 → Menaquinol 8 + Orotate | cytosol | - | WP_030365334.1 | -
IMP dehydrogenase | H2O + IMP + NAD+ → H+ + NADH + Xanthosine 5'-phosphate | cytosol | 1.1.1.205 | WP_030365356.1 or WP_030368342.1 or (WP_030365348.1 and WP_030368342.1 and WP_030368343.1) | -
GMP synthase | ATP + L-Glutamine + H2O + Xanthosine 5'-phosphate → AMP + L-Glutamate + GMP + 2 H+ + Diphosphate | cytosol | 6.3.5.2 | WP_030368165.1 | -
Orotidine-5'-phosphate decarboxylase | H+ + Orotidine 5'-phosphate → CO2 + UMP | cytosol | 4.1.1.23 | WP_030365335.1 | -
Phosphoribosylaminoimidazolesuccinocarboxamide synthase | 5-amino-1-(5-phospho-D-ribosyl)imidazole-4-carboxylate + L-Aspartate + ATP → (S)-2-[5-Amino-1-(5-phospho-D-ribosyl)imidazole-4-carboxamido]succinate + ADP + H+ + Phosphate | cytosol | 6.3.2.6 | WP_030367038.1 | -

Subsystem: Purine and Pyrimidine Biosynthesis